Ehd3
Organism: Mus musculus (translated from human by orthology)
Identifier: Q9QXY6
Protein name: EH domain-containing protein 3

Regulation collected from pathway and interaction resources:
E2f4 (Transcription factor E2F4) regulates transcription of Ehd3 [HTRIdb; PMID 17531812]
Binding partners, no direction known: Ehd1 [HINT, HPRD, HuRI, IntAct, Lit-BM-17; PMID 12121420, 16251358, 26226295, 33961781, 32296183]; Micall1 [HINT, IntAct; PMID 19864458, 27189942, 33961781]; Rbsn [HINT, IntAct, KEGG, Lit-BM-17, Wang; PMID 15020713, 16251358, 33961781]